Organism: Oryza sativa Japonica Group
Source: MapMan bin assignment (MapMan store resource 541)

Genes assigned to this bin (7):
LOC_Os06g02980, LOC_Os03g55874, LOC_Os12g19430, p0c2z3|atpe_orysj, LOC_Os10g21264, LOC_Os06g39756, LOC_Os01g58000

MapMan bin: Photosynthesis > photophosphorylation > ATP synthase complex > peripheral CF1 subcomplex > subunit epsilon
Identifier: 1.1.9.2.5
Parent bin: Photosynthesis > photophosphorylation > ATP synthase complex > peripheral CF1 subcomplex
